A KEGG organism pathway
Organism: Tenacibaculum singaporense (Prokaryotes > Bacteria > Bacteroidota > Tenacibaculum)
Projected from a reference pathway through KEGG orthologs, so not all of it need apply to this organism.

## Reaction sequence 1
1) Chorismate => Anthranilate. Chorismate + Ammonia <=> Anthranilate + Pyruvate + H2O (R00985, EC 4.1.3.27). Catalysed by anthranilate synthase component I: D6T69_14830; anthranilate synthase component II: D6T69_14825. Alternatively: Chorismate + L-Glutamine <=> Anthranilate + Pyruvate + L-Glutamate (R00986, EC 4.1.3.27). Catalysed by anthranilate synthase component I: D6T69_14830; anthranilate synthase component II: D6T69_14825.
2) Anthranilate <=> N-(5-Phospho-D-ribosyl)anthranilate. N-(5-Phospho-D-ribosyl)anthranilate + Diphosphate <=> Anthranilate + 5-Phospho-alpha-D-ribose 1-diphosphate (R01073, EC 2.4.2.18). Catalysed by anthranilate phosphoribosyltransferase: trpD (D6T69_14820).
3) N-(5-Phospho-D-ribosyl)anthranilate <=> 1-(2-Carboxyphenylamino)-1-deoxy-D-ribulose 5-phosphate (R03509, EC 5.3.1.24). Catalysed by phosphoribosylanthranilate isomerase: D6T69_14810.
4) 1-(2-Carboxyphenylamino)-1-deoxy-D-ribulose 5-phosphate <=> Indoleglycerol phosphate. 1-(2-Carboxyphenylamino)-1-deoxy-D-ribulose 5-phosphate <=> Indoleglycerol phosphate + CO2 + H2O (R03508, EC 4.1.1.48). Catalysed by indole-3-glycerol phosphate synthase: trpC (D6T69_14815).
5) Indoleglycerol phosphate <=> L-Tryptophan. L-Serine + Indoleglycerol phosphate <=> L-Tryptophan + D-Glyceraldehyde 3-phosphate + H2O (R02722, EC 4.2.1.20). Catalysed by tryptophan synthase alpha chain: D6T69_14800; tryptophan synthase beta chain: trpB (D6T69_14805).

## Reaction sequence 2 (genes listed for only part of it)
1) Phosphoenolpyruvate + D-Erythrose 4-phosphate => 2-Dehydro-3-deoxy-D-arabino-heptonate 7-phosphate. Reaction R01826. No gene is listed for this step.
2) 2-Dehydro-3-deoxy-D-arabino-heptonate 7-phosphate => 3-Dehydroquinate. 2-Dehydro-3-deoxy-D-arabino-heptonate 7-phosphate <=> 3-Dehydroquinate + Orthophosphate (R03083, EC 4.2.3.4). Catalysed by 3-dehydroquinate synthase: aroB (D6T69_10300).
3) 3-Dehydroquinate <=> 3-Dehydroshikimate. 3-Dehydroquinate <=> 3-Dehydroshikimate + H2O (R03084, EC 4.2.1.10). Catalysed by 3-dehydroquinate dehydratase II: aroQ (D6T69_09465).
4) 3-Dehydroshikimate <=> Shikimate. Reaction R02413. No gene is listed for this step.
5) Shikimate => Shikimate 3-phosphate. ATP + Shikimate <=> ADP + Shikimate 3-phosphate (R02412, EC 2.7.1.71). Catalysed by shikimate kinase: D6T69_09620.
6) Shikimate 3-phosphate <=> 5-O-(1-Carboxyvinyl)-3-phosphoshikimate. Phosphoenolpyruvate + Shikimate 3-phosphate <=> Orthophosphate + 5-O-(1-Carboxyvinyl)-3-phosphoshikimate (R03460, EC 2.5.1.19). Catalysed by 3-phosphoshikimate 1-carboxyvinyltransferase: D6T69_15345.
7) 5-O-(1-Carboxyvinyl)-3-phosphoshikimate => Chorismate. 5-O-(1-Carboxyvinyl)-3-phosphoshikimate <=> Chorismate + Orthophosphate (R01714, EC 4.2.3.5). Catalysed by chorismate synthase: D6T69_13245.

## Reaction sequence 3
1) Chorismate <=> Prephenate (R01715, EC 5.4.99.5). Catalysed by chorismate mutase: D6T69_15615.
2) Prephenate => Phenylpyruvate. Prephenate <=> Phenylpyruvate + H2O + CO2 (R01373, EC 4.2.1.51). Catalysed by prephenate dehydratase: D6T69_15595.
3) Phenylpyruvate <=> L-Phenylalanine. L-Phenylalanine + 2-Oxoglutarate <=> Phenylpyruvate + L-Glutamate (R00694, EC 2.6.1.1, 2.6.1.9). Catalysed by aspartate aminotransferase: D6T69_04025, D6T69_08165; histidinol-phosphate aminotransferase: hisC (D6T69_10130).

## Reaction sequence 4
1) Chorismate <=> Prephenate. Reaction R01715 (D6T69_15615), as in step 1 of reaction sequence 3.
2) Prephenate <=> 3-(4-Hydroxyphenyl)pyruvate. Prephenate + NAD+ <=> 3-(4-Hydroxyphenyl)pyruvate + CO2 + NADH + H+ (R01728, EC 1.3.1.12). Catalysed by prephenate dehydrogenase: D6T69_15610.
3) 3-(4-Hydroxyphenyl)pyruvate <=> L-Tyrosine. L-Tyrosine + 2-Oxoglutarate <=> 3-(4-Hydroxyphenyl)pyruvate + L-Glutamate (R00734, EC 2.6.1.1, 2.6.1.9). Catalysed by aspartate aminotransferase: D6T69_04025, D6T69_08165; histidinol-phosphate aminotransferase: hisC.

## Further reactions
* L-Arogenate => L-Phenylalanine. L-Arogenate <=> L-Phenylalanine + H2O + CO2 (R00691, EC 4.2.1.51). Catalysed by prephenate dehydratase: D6T69_15595.
* Indoleglycerol phosphate <=> Indole. Indoleglycerol phosphate <=> Indole + D-Glyceraldehyde 3-phosphate (R02340, EC 4.2.1.20). Catalysed by tryptophan synthase alpha chain: D6T69_14800; tryptophan synthase beta chain: trpB.
* Indole => L-Tryptophan. L-Serine + Indole <=> L-Tryptophan + H2O (R00674, EC 4.2.1.20). Catalysed by tryptophan synthase alpha chain: D6T69_14800; tryptophan synthase beta chain: trpB.
* L-Phenylalanine => L-Tyrosine. Tetrahydrobiopterin + L-Phenylalanine + Oxygen <=> Dihydrobiopterin + L-Tyrosine + H2O (R01795, EC 1.14.16.1). Catalysed by phenylalanine-4-hydroxylase: D6T69_00345.

This pathway is Phenylalanine, tyrosine and tryptophan biosynthesis - Tenacibaculum singaporense.
KEGG pathway tsig00400
Class: Metabolism > Amino acid metabolism

## Modules complete in this genome
* Tryptophan biosynthesis, chorismate => tryptophan (M00023)
